Terpenoid backbone biosynthesis in Turicibacter sanguinis ERR1022367
Subsystem of AGORA2 Turicibacter sanguinis ERR1022367, a genome-scale metabolic model of Turicibacter sanguinis ERR1022367, version 2.01. It holds 14 reactions and 10 genes.

1. 1-deoxy-D-xylulose 5-phosphate synthase, EC 4.1.3.37
   Glyceraldehyde 3-phosphate + H+ + Pyruvate => CO2 + 1-deoxy-D-xylulose 5-phosphate  (cytosol)
   Genes: ERR1022367.contigs.RAST.CDS.2110

2. 1-deoxy-D-xylulose reductoisomerase, reversible, EC 1.1.1.267
   1-deoxy-D-xylulose 5-phosphate + H+ + NADPH <=> 2-C-methyl-D-erythritol 4-phosphate + NADP+  (cytosol)
   Genes: ERR1022367.contigs.RAST.CDS.1789

3. 2-C-methyl-D-erythritol 4-phosphate cytidylyltransferase, EC 2.7.7.60
   2-C-methyl-D-erythritol 4-phosphate + CTP + H+ => 4-(cytidine 5-diphospho)-2-C-methyl-D-erythritol + Diphosphate  (cytosol)
   Genes: ERR1022367.contigs.RAST.CDS.1436

4. 4-(cytidine 5-diphospho)-2-C-methyl-D-erythritol kinase, EC 2.7.1.148
   4-(cytidine 5-diphospho)-2-C-methyl-D-erythritol + ATP => 2-phospho-4-(cytidine 5-diphospho)-2-C-methyl-D-erythritol + ADP + H+  (cytosol)
   Genes: ERR1022367.contigs.RAST.CDS.1282

5. 2-C-methyl-D-erythritol 2,4-cyclodiphosphate synthase, EC 4.6.1.12
   2-phospho-4-(cytidine 5-diphospho)-2-C-methyl-D-erythritol => 2-C-methyl-D-erythritol 2,4-cyclodiphosphate + CMP  (cytosol)
   Genes: ERR1022367.contigs.RAST.CDS.1441

6. 2C-methyl-D-erythritol 2,4 cyclodiphosphate dehydratase, EC 1.17.7.1
   2-C-methyl-D-erythritol 2,4-cyclodiphosphate + NADH => 1-hydroxy-2-methyl-2-(E)-butenyl 4-diphosphate + H2O + NAD+  (cytosol)
   Genes: ERR1022367.contigs.RAST.CDS.1650

7. 1-hydroxy-2-methyl-2-(E)-butenyl 4-diphosphate reductase (dmpp), EC 1.17.1.2
   1-hydroxy-2-methyl-2-(E)-butenyl 4-diphosphate + H+ + NADH => Dimethylallyl diphosphate + H2O + NAD+  (cytosol)
   Genes: ERR1022367.contigs.RAST.CDS.1657

8. 4-hydroxy-3-methylbut-2-enyl diphosphate reductase (NADP), reversible, EC 1.17.1.2
   1-hydroxy-2-methyl-2-(E)-butenyl 4-diphosphate + H+ + NADPH <=> Dimethylallyl diphosphate + H2O + NADP+  (cytosol)
   Genes: ERR1022367.contigs.RAST.CDS.1657

9. 1-hydroxy-2-methyl-2-(E)-butenyl 4-diphosphate reductase (ipdp), EC 1.17.1.2
   1-hydroxy-2-methyl-2-(E)-butenyl 4-diphosphate + H+ + NADH => H2O + Isopentenyl diphosphate + NAD+  (cytosol)
   Genes: ERR1022367.contigs.RAST.CDS.1657

10. geranylgeranyltranstransferase, EC 2.5.1.81
   2-trans,6-trans,10-trans-geranylgeranyl diphosphate(3-) + Isopentenyl diphosphate => all-trans-Pentaprenyl diphosphate + Diphosphate  (cytosol)
   Genes: (ERR1022367.contigs.RAST.CDS.1235 or ERR1022367.contigs.RAST.CDS.1298) or ERR1022367.contigs.RAST.CDS.1295

11. trans-pentaprenyltranstransferase, EC 2.5.1.90
   Isopentenyl diphosphate + all-trans-Pentaprenyl diphosphate => all-trans-Hexaprenyl diphosphate + Diphosphate  (cytosol)
   Genes: (ERR1022367.contigs.RAST.CDS.1298 or ERR1022367.contigs.RAST.CDS.1235) or ERR1022367.contigs.RAST.CDS.1295

12. trans-hexaprenyltranstransferase, EC 2.5.1.30
   all-trans-Hexaprenyl diphosphate + Isopentenyl diphosphate => all-trans-Heptaprenyl diphosphate + Diphosphate  (cytosol)
   Genes: (ERR1022367.contigs.RAST.CDS.1235 or ERR1022367.contigs.RAST.CDS.1298) and ERR1022367.contigs.RAST.CDS.1295

13. all-trans-Heptaprenyltransferase, EC 2.5.1.90
   all-trans-Heptaprenyl diphosphate + Isopentenyl diphosphate => all-trans-Octaprenyl diphosphate + Diphosphate  (cytosol)

14. isopentenyl-diphosphateNAD(P)+ oxidoreductase, EC 1.17.1.2
   1-hydroxy-2-methyl-2-(E)-butenyl 4-diphosphate + H+ + NADPH => H2O + Isopentenyl diphosphate + NADP+  (cytosol)
   Genes: ERR1022367.contigs.RAST.CDS.1657